L-proline degradation into L-glutamate in Boseongicola aestuarii

Class: Amino-acid degradation. Proteins placed by automatic annotation (unreviewed entries).

Sub-pathway: L-glutamate from L-proline
Step 2 of 2: L-glutamate gamma-semialdehyde dehydrogenase (EC 1.2.1.88); proline dehydrogenase (EC 1.5.5.2). Genes: putA (BOA8489_03459, A0A238J3K6)
  L-glutamate 5-semialdehyde + NAD(+) + H2O = L-glutamate + NADH + 2 H(+) [RHEA:30235]
  L-proline + a quinone = (S)-1-pyrroline-5-carboxylate + a quinol + H(+) [RHEA:23784]
